UMP biosynthesis via de novo pathway in Syrrhaptes paradoxus

Class: Pyrimidine metabolism. Proteins placed by automatic annotation (unreviewed entries).

Sub-pathway: orotate from (S)-dihydroorotate (quinone route)
Step 1 of 1: dihydroorotate dehydrogenase (quinone) (EC 1.3.5.2). Genes: Dhodh (SYRPAR_R02929, A0A7L3ARC1)
  (S)-dihydroorotate + a quinone = orotate + a quinol [RHEA:30187]

Sub-pathway: UMP from orotate
Step 2 of 2: orotidine-5'-phosphate decarboxylase (EC 4.1.1.23); orotate phosphoribosyltransferase (EC 2.4.2.10). Genes: Umps (SYRPAR_R05940, A0A7L3AUP4)
  orotidine 5'-phosphate + H(+) = UMP + CO2 [RHEA:11596]
  orotidine 5'-phosphate + diphosphate = orotate + 5-phospho-alpha-D-ribose 1-diphosphate [RHEA:10380]
